CTP biosynthesis via salvage pathway in Moniliophthora roreri MCA 2997

Class: Pyrimidine metabolism. Proteins placed by automatic annotation (unreviewed entries).

Sub-pathway: CTP from cytidine
Step 1 of 3: uridine/cytidine kinase (EC 2.7.1.48). Genes: Moror_14330 (V2YSR6)
  cytidine + ATP = CMP + ADP + H(+) [RHEA:24674]
  uridine + ATP = UMP + ADP + H(+) [RHEA:16825]
